pentose phosphate pathway

Organism: Oropetium thomaeum
Source: OthomaeumCyc enzyme list, placed on PMN pathways by enzyme name (computationally predicted pathway/genome database)

Reaction steps:
[pentose phosphate pathway (oxidative branch) I]
1. D-glucopyranose 6-phosphate + NADP+ => 6-phospho D-glucono-1,5-lactone + NADPH + H+ (EC 1.1.1.49; GLU6PDEHYDROG-RXN)
   enzyme: NADP+-dependent glucose-6-phosphate dehydrogenase, encoded by Oropetium_20150105_11938, Oropetium_20150105_25092, Oropetium_20150105_26170, Oropetium_20150105_26495, Oropetium_20150105_19800, Oropetium_20150105_02672, Oropetium_20150105_01149
2. 6-phospho D-glucono-1,5-lactone + H2O => H+ + D-gluconate 6-phosphate (EC 3.1.1.31; 6PGLUCONOLACT-RXN)
   enzyme: 6-phosphogluconolactonase, encoded by Oropetium_20150105_14567, Oropetium_20150105_06603, Oropetium_20150105_16773
3. D-gluconate 6-phosphate + NADP+ => D-ribulose 5-phosphate + CO2 + NADPH (EC 1.1.1.44; RXN-9952)
   enzyme: 6-phosphogluconate dehydrogenase, decarboxylating, encoded by Oropetium_20150105_16913, Oropetium_20150105_21444, Oropetium_20150105_09898
[pentose phosphate pathway (non-oxidative branch)]
4. D-ribulose 5-phosphate <=> D-xylulose 5-phosphate (EC 5.1.3.1; RIBULP3EPIM-RXN)
   enzyme: ribulose-phosphate 3-epimerase, encoded by Oropetium_20150105_24248, Oropetium_20150105_00204
5. D-ribulose 5-phosphate <=> D-ribose 5-phosphate (EC 5.3.1.6; RIB5PISOM-RXN)
   enzyme: ribose-5-phosphate isomerase, encoded by Oropetium_20150105_08950, Oropetium_20150105_07768, Oropetium_20150105_22992, Oropetium_20150105_27965
6. D-ribose 5-phosphate + D-xylulose 5-phosphate <=> D-sedoheptulose 7-phosphate + D-glyceraldehyde 3-phosphate (EC 2.2.1.1; 1TRANSKETO-RXN)
   enzyme: transketolase, encoded by Oropetium_20150105_17013, Oropetium_20150105_26309
   follows step 4
7. D-sedoheptulose 7-phosphate + D-glyceraldehyde 3-phosphate <=> β-D-fructofuranose 6-phosphate + D-erythrose 4-phosphate (EC 2.2.1.2; TRANSALDOL-RXN)
   enzyme: transaldolase, encoded by Oropetium_20150105_09834, Oropetium_20150105_23386
8. D-erythrose 4-phosphate + D-xylulose 5-phosphate <=> β-D-fructofuranose 6-phosphate + D-glyceraldehyde 3-phosphate (EC 2.2.1.1; 2TRANSKETO-RXN)
   enzyme: transketolase, encoded by Oropetium_20150105_17013, Oropetium_20150105_26309

Genes (23): Oropetium_20150105_11938, Oropetium_20150105_25092, Oropetium_20150105_26170, Oropetium_20150105_26495, Oropetium_20150105_19800, Oropetium_20150105_02672, Oropetium_20150105_01149, Oropetium_20150105_14567, Oropetium_20150105_06603, Oropetium_20150105_16773, Oropetium_20150105_16913, Oropetium_20150105_21444, Oropetium_20150105_09898, Oropetium_20150105_24248, Oropetium_20150105_00204, Oropetium_20150105_08950, Oropetium_20150105_07768, Oropetium_20150105_22992, Oropetium_20150105_27965, Oropetium_20150105_17013, Oropetium_20150105_26309, Oropetium_20150105_09834, Oropetium_20150105_23386

Identifier: PENTOSE-P-PWY
Synonyms: pentose shunt; hexose monophosphate shunt; phosphogluconate pathway; superpathway of oxidative and non-oxidative branches of pentose phosphate pathway
Pathway class: Pentose Phosphate Pathways
Sub-pathways: pentose phosphate pathway (non-oxidative branch); pentose phosphate pathway (oxidative branch) I
Evidence in the reference record: computational

Summary (from the reference record of this pathway):
General Information: The pentose phosphate pathway is an alternative way of oxidizing glucose. This oxidation is coupled with NADPH synthesis. The pathway has two primary reaction sequences: the pentose phosphate pathway (oxidative branch) I and the pentose phosphate pathway (non-oxidative branch). In the former, β-D-glucose 6-phosphate is oxidized to D-ribulose 5-phosphate; this step is the source of reducing equivalents for biosynthesis reactions in the shape of NADPH. The subsequent non-oxidative portion represents a series of transaldolase and transketolase reactions, in which D-ribulose 5-phosphate is converted into β-D-fructofuranose 6-phosphate and D-glyceraldehyde 3-phosphate. As a result this pathway is a source of reducing power and is also important for the conversion of hexoses to pentoses. This pathway is usually understood to be cytosolic. However, it was shown in spinach that the complete set of pentose phosphate pathway enzymes could be found in the chloroplasts of leaf cells, whereas only enzymes covering the first two steps of the pathway could be found in the cytosol [PMID 12228497].
